# F511_08185 targets

Organism: Dorcoceras hygrometricum
Source: PlantRegMap
Method: promoter scan with the factor's binding motif, no further support

Genes with the motif in their promoter (615):
F511_10687 F511_28393 F511_30757 F511_29237 F511_23471 F511_37630 F511_00527 F511_27318 F511_32789 F511_11740 F511_38514 F511_19839 F511_04129 F511_37924 F511_15978 F511_32700 F511_29131 F511_41113 F511_41665 F511_02473 F511_09526 F511_08921 F511_03454 F511_32593 F511_04850
F511_30054 F511_45595 F511_16454 F511_30137 F511_43549 F511_27509 F511_01163 F511_24794 F511_44621 F511_19400 F511_17712 F511_25142 F511_24433 F511_10695 F511_21120 F511_17851 F511_31035 F511_40984 F511_27717 F511_45205 F511_17932 F511_18984 F511_29378 F511_04128 F511_14167
F511_47582 F511_07877 F511_34878 F511_37026 F511_11733 F511_39181 F511_17426 F511_16896 F511_04432 F511_23330 F511_47037 F511_30001 F511_07168 F511_42092 F511_08238 F511_13589 F511_36697 F511_24814 F511_31681 F511_33120 F511_32550 F511_23640 F511_26601 F511_31931 F511_14715
F511_41041 F511_10909 F511_17584 F511_05526 F511_09153 F511_21435 F511_32532 F511_40237 F511_05614 F511_26158 F511_21186 F511_43269 F511_25141 F511_33763 F511_12980 F511_08207 F511_43557 F511_32006 F511_45189 F511_16550 F511_08270 F511_45854 F511_14122 F511_11836 F511_20968
F511_03642 F511_23840 F511_29510 F511_32992 F511_31380 F511_16898 F511_19294 F511_42447 F511_44949 F511_38309 F511_15747 F511_09804 F511_23892 F511_34397 F511_20350 F511_12505 F511_44043 F511_45957 F511_26990 F511_31452 F511_13969 F511_26852 F511_07775 F511_07497 F511_06090
F511_12714 F511_29170 F511_36263 F511_09376 F511_05855 F511_13588 F511_36977 F511_18496 F511_10234 F511_02150 F511_04189 F511_41104 F511_07781 F511_14401 F511_28853 F511_12218 F511_04540 F511_18749 F511_16208 F511_17979 F511_19277 F511_28273 F511_01679 F511_29486 F511_38793
F511_16279 F511_27493 F511_11575 F511_14137 F511_34566 F511_40996 F511_41597 F511_12160 F511_05470 F511_09097 F511_25294 F511_39872 F511_32336 F511_43693 F511_21005 F511_37429 F511_11562 F511_27074 F511_23897 F511_18229 F511_13521 F511_42109 F511_36711 F511_05653 F511_29238
F511_32239 F511_18186 F511_31664 F511_43529 F511_08709 F511_03855 F511_30200 F511_26081 F511_36202 F511_04598 F511_06870 F511_36805 F511_33750 F511_25591 F511_19033 F511_11372 F511_22290 F511_22486 F511_43291 F511_39298 F511_10449 F511_30977 F511_30047 F511_01625 F511_07583
F511_38163 F511_30558 F511_07550 F511_14305 F511_03509 F511_31738 F511_25373 F511_31671 F511_16670 F511_09141 F511_20073 F511_45775 F511_31667 F511_14425 F511_34438 F511_40938 F511_32775 F511_38995 F511_15447 F511_34280 F511_00556 F511_12127 F511_22380 F511_09803 F511_31025
F511_25140 F511_24934 F511_32029 F511_14893 F511_41165 F511_41778 F511_23170 F511_23498 F511_44791 F511_35645 F511_24349 F511_30167 F511_39190 F511_21105 F511_43677 F511_04426 F511_11018 F511_25724 F511_32071 F511_22279 F511_02475 F511_47275 F511_24029 F511_31410 F511_41182
F511_46580 F511_31624 F511_12317 F511_14379 F511_17944 F511_04371 F511_13832 F511_25900 F511_00468 F511_37532 F511_39685 F511_35553 F511_32679 F511_01491 F511_30682 F511_21346 F511_26887 F511_25381 F511_19385 F511_41905 F511_36664 F511_06958 F511_04262 F511_00879 F511_10271
F511_21573 F511_44466 F511_27013 F511_36269 F511_35437 F511_14536 F511_27875 F511_17850 F511_08537 F511_07597 F511_00347 F511_40257 F511_06686 F511_45416 F511_29916 F511_31405 F511_14551 F511_20476 F511_21885 F511_16888 F511_16653 F511_15138 F511_24176 F511_33266 F511_42590
F511_16030 F511_10150 F511_11988 F511_40670 F511_15702 F511_25682 F511_43091 F511_46480 F511_31326 F511_29003 F511_33245 F511_44186 F511_29823 F511_11058 F511_44350 F511_32961 F511_36732 F511_14696 F511_05757 F511_36131 F511_34224 F511_42224 F511_30326 F511_37305 F511_24712
F511_15030 F511_06447 F511_30283 F511_28018 F511_25305 F511_02054 F511_21678 F511_30748 F511_12143 F511_23510 F511_22165 F511_23971 F511_38412 F511_25192 F511_12393 F511_27126 F511_06957 F511_43290 F511_22448 F511_37825 F511_15533 F511_18577 F511_15170 F511_02984 F511_36294
F511_19789 F511_41898 F511_22102 F511_37666 F511_39667 F511_28391 F511_17015 F511_26278 F511_04885 F511_39543 F511_35710 F511_23204 F511_35876 F511_43059 F511_19446 F511_21866 F511_27063 F511_34248 F511_46188 F511_43317 F511_30405 F511_29111 F511_34591 F511_07714 F511_34114
F511_17049 F511_25710 F511_37783 F511_15817 F511_23340 F511_30426 F511_05586 F511_21914 F511_09473 F511_25077 F511_28945 F511_29865 F511_11353 F511_09453 F511_27784 F511_34726 F511_43827 F511_36674 F511_18848 F511_27760 F511_39113 F511_46241 F511_14973 F511_44447 F511_36771
F511_36671 F511_22671 F511_23378 F511_43231 F511_17961 F511_29966 F511_07898 F511_39922 F511_32272 F511_29317 F511_21965 F511_31828 F511_10660 F511_34814 F511_01677 F511_20752 F511_33485 F511_17162 F511_29125 F511_17348 F511_13501 F511_12658 F511_31641 F511_24124 F511_19973
F511_16015 F511_31968 F511_25218 F511_17594 F511_21092 F511_07888 F511_10808 F511_24121 F511_06956 F511_16009 F511_27026 F511_34335 F511_16490 F511_38567 F511_27299 F511_02658 F511_13493 F511_04918 F511_33420 F511_26110 F511_40606 F511_20349 F511_21027 F511_03200 F511_05904
F511_36071 F511_17379 F511_06606 F511_32166 F511_37561 F511_01478 F511_28084 F511_21803 F511_07309 F511_06095 F511_34188 F511_46537 F511_11029 F511_45562 F511_32361 F511_08767 F511_25375 F511_00281 F511_21836 F511_30651 F511_46121 F511_08933 F511_44290 F511_20580 F511_25317
F511_08880 F511_10945 F511_26383 F511_03081 F511_45118 F511_32770 F511_46252 F511_08128 F511_02151 F511_34240 F511_06168 F511_13238 F511_00265 F511_12708 F511_21704 F511_38256 F511_20563 F511_37572 F511_23682 F511_12801 F511_19642 F511_23329 F511_18332 F511_23768 F511_44581
F511_30618 F511_22371 F511_41169 F511_19088 F511_21887 F511_29543 F511_41059 F511_45647 F511_05645 F511_43049 F511_18704 F511_42810 F511_17079 F511_08529 F511_25253 F511_23837 F511_12410 F511_30732 F511_36939 F511_27489 F511_43632 F511_07479 F511_43766 F511_37539 F511_39095
F511_25602 F511_08738 F511_20155 F511_24153 F511_06420 F511_45828 F511_05798 F511_19411 F511_29751 F511_35993 F511_43210 F511_20746 F511_34656 F511_02827 F511_33860 F511_15125 F511_27064 F511_29267 F511_11498 F511_18333 F511_33091 F511_33955 F511_32230 F511_11966 F511_29696
F511_27844 F511_23259 F511_45944 F511_06952 F511_43837 F511_10019 F511_25836 F511_12407 F511_39969 F511_38027 F511_45440 F511_14978 F511_33222 F511_44591 F511_28985 F511_21932 F511_17707 F511_02474 F511_13328 F511_20313 F511_36278 F511_17548 F511_04421 F511_43218 F511_02663
F511_20185 F511_23594 F511_32016 F511_34063 F511_12957 F511_26987 F511_38746 F511_38751 F511_00889 F511_45674 F511_34357 F511_23475 F511_17706 F511_12555 F511_10809 F511_26544 F511_37505 F511_24022 F511_06071 F511_37685 F511_28852 F511_31342 F511_34138 F511_11456 F511_38497
F511_33035 F511_25922 F511_18028 F511_31280 F511_20951 F511_13223 F511_37334 F511_27476 F511_32640 F511_28656 F511_15136 F511_38304 F511_19604 F511_19761 F511_27667
